Malonyl-CoA biosynthesis in Aquipseudomonas guryensis

Class: Lipid metabolism. Proteins placed by automatic annotation (unreviewed entries).

Sub-pathway: malonyl-CoA from acetyl-CoA
Step 1 of 1: biotin carboxylase (EC 6.3.4.14). Genes: H3H45_04470 (A0A7W4D9I7), accC (H3H45_13275, A0A7W4DCT7)
  N(6)-biotinyl-L-lysyl-[protein] + hydrogencarbonate + ATP = N(6)-carboxybiotinyl-L-lysyl-[protein] + ADP + phosphate + H(+) [RHEA:13501]
Step 1 of 1: acetyl-CoA carboxytransferase (EC 2.1.3.15). Genes: accA (H3H45_12050, A0A7W4DC91), accD (H3H45_09215, A0A7W4H3D3)
  N(6)-carboxybiotinyl-L-lysyl-[protein] + acetyl-CoA = N(6)-biotinyl-L-lysyl-[protein] + malonyl-CoA [RHEA:54728]
